Pentose phosphate pathway in Psychromonas ingrahamii 37

Genome GCF_000015285.1 (Gammaproteobacteria); 8 of 8 orthologous groups present.

- Zwf, Glucose-6-phosphate dehydrogenase (COG0364; EC 1.1.1.49): PING_RS14205 (WP_011771016.1, 499 aa)
  D-glucose 6-phosphate + NADP(+) = 6-phospho-D-glucono-1,5-lactone + NADPH + H(+)
- Pgl, 6-phosphogluconolactonase (COG0363; EC 3.1.1.31): PING_RS02560 (WP_011768905.1, 266 aa), PING_RS14200 (WP_011771015.1, 244 aa)
  6-phospho-D-glucono-1,5-lactone + H2O = 6-phospho-D-gluconate + H(+)
- Gnd, 6-phosphogluconate dehydrogenase (COG0362; EC 1.1.1.44): PING_RS14195 (WP_011771014.1, 482 aa), PING_RS15135 (WP_011771193.1, 500 aa)
  6-phospho-D-gluconate + NADP(+) = D-ribulose 5-phosphate + CO2 + NADPH
- Rpe, Ribulose-5-phosphate 3-epimerase (COG0036; EC 5.1.3.1): PING_RS00895 (WP_011768594.1, 222 aa)
  D-ribulose 5-phosphate = D-xylulose 5-phosphate
- RpiA, Ribose 5-phosphate isomerase A (COG0120; EC 5.3.1.6): PING_RS03180 (WP_011769014.1, 218 aa)
  aldehydo-D-ribose 5-phosphate = D-ribulose 5-phosphate
- RpiB, Ribose 5-phosphate isomerase B (COG0698; EC 5.3.1.6): PING_RS18355 (WP_011771785.1, 153 aa)
  aldehydo-D-ribose 5-phosphate = D-ribulose 5-phosphate
- TktA, Transketolase (COG0021; EC 2.2.1.1): PING_RS01820 (WP_011768764.1, 667 aa)
  D-sedoheptulose 7-phosphate + D-glyceraldehyde 3-phosphate = aldehydo-D-ribose 5-phosphate + D-xylulose 5-phosphate
- TalB, Transaldolase (COG0176; EC 2.2.1.2): PING_RS00500 (WP_011768519.1, 316 aa), PING_RS10640 (WP_011770367.1, 319 aa)
  D-sedoheptulose 7-phosphate + D-glyceraldehyde 3-phosphate = D-erythrose 4-phosphate + beta-D-fructose 6-phosphate
